One subsystem of EMBL GEMs Paenibacillus pasadenensis DSM 19293, a genome-scale metabolic model of Paenibacillus pasadenensis DSM 19293: 8 reactions and 8 genes.
The model file names no subsystems; reactions are grouped by the subsystem or pathway that their identifiers have in BiGG, VMH, KEGG or MetaCyc, so a group may be only a fragment of its pathway.

reaction | equation | compartment | EC | gene rule | PMID
D-serine dehydrogenase | NADP+ + D-Serine <=> 2-Aminomalonate semialdehyde + H+ + NADPH | cytosol | - | WP_028598767.1 | -
L-serine dehydrogenase | NADP+ + L-Serine <=> 2-Aminomalonate semialdehyde + H+ + NADPH | cytosol | 1.1.1.276 | WP_028598767.1 | -
Glycine hydroxymethyltransferase, reversible | L-Serine + 5,6,7,8-Tetrahydrofolate <=> Glycine + H2O + 5,10-Methylenetetrahydrofolate | cytosol | 2.1.2.1 | WP_084137271.1 | -
Glycine C-acetyltransferase | Acetyl-CoA + Glycine <=> L-2-Amino-3-oxobutanoate + CoA | cytosol | 2.3.1.37 | WP_028598112.1 | -
Phosphoglycerate dehydrogenase | 3-Phospho-D-glycerate + NAD+ => 3-Phosphohydroxypyruvate + H+ + NADH | cytosol | 1.1.1.95 | WP_028599807.1 | -
Phosphoserine transaminase | 3-Phosphohydroxypyruvate + L-Glutamate => 2-Oxoglutarate + O-Phospho-L-serine | cytosol | 2.6.1.52 | WP_028599235.1 | -
L-serine deaminase | L-Serine => Ammonium + Pyruvate | cytosol | 4.3.1.19 | WP_028599419.1 and WP_052333361.1 | -
L-threonine dehydrogenase | NAD+ + L-Threonine => L-2-Amino-3-oxobutanoate + H+ + NADH | cytosol | 1.1.1.103 | WP_028598111.1 | -

Subsystem: Glycine and Serine Metabolism